Cell wall polysaccharide biosynthesis in Mycolicibacterium rhodesiae NBB3

Class: Cell wall biogenesis. Proteins placed by automatic annotation (unreviewed entries).

Other members. Genes: MycrhN_1953 (G8RNN0)
